# Polyamine metabolism > spermidine biosynthesis > spermidine synthase

Organism: Brassica oleracea
Source: MapMan bin assignment (PLAZA 5.0)

Genes assigned to this bin (3):
- BolC7t42547H
- BolC8t49859H
- BolC5t30998H

Identifier: 8.2.2
Parent bin: Polyamine metabolism > spermidine biosynthesis
